Organism: Pseudidiomarina aestuarii. Proteins placed by automatic annotation (unreviewed entries).

Sub-pathway: iminoaspartate from L-aspartate (oxidase route)
Step 1 of 1: L-aspartate oxidase (EC 1.4.3.16). Genes: CWE22_03135 (A0A7Z6ZTT5)
  L-aspartate + O2 = iminosuccinate + H2O2 [RHEA:25876]

Sub-pathway: quinolinate from L-kynurenine
Step 2 of 3: kynureninase (EC 3.7.1.3). Genes: kynU (CWE22_10245, A0A7Z7ESQ1)
  L-kynurenine + H2O = anthranilate + L-alanine + H(+) [RHEA:16813]
  3-hydroxy-L-kynurenine + H2O = 3-hydroxyanthranilate + L-alanine + H(+) [RHEA:25143]

Sub-pathway: quinolinate from iminoaspartate
Step 1 of 1: quinolinate synthase (EC 2.5.1.72). Genes: nadA (CWE22_05030, A0A7Z7EU01)
  iminosuccinate + dihydroxyacetone phosphate = quinolinate + phosphate + 2 H2O + H(+) [RHEA:25888]

Sub-pathway: nicotinate D-ribonucleotide from quinolinate
Step 1 of 1: nicotinate-nucleotide diphosphorylase (carboxylating) (EC 2.4.2.19). Genes: CWE22_06270 (A0A7Z6ZUS2)
  nicotinate beta-D-ribonucleotide + CO2 + diphosphate = quinolinate + 5-phospho-alpha-D-ribose 1-diphosphate + 2 H(+) [RHEA:12733]

Sub-pathway: deamido-NAD(+) from nicotinate D-ribonucleotide
Step 1 of 1: nicotinate-nucleotide adenylyltransferase (EC 2.7.7.18). Genes: nadD (CWE22_04265, A0A7Z6ZU67)
  nicotinate beta-D-ribonucleotide + ATP + H(+) = deamido-NAD(+) + diphosphate [RHEA:22860]

Sub-pathway: NAD(+) from deamido-NAD(+) (L-Gln route)
Step 1 of 1: NAD(+) synthase (glutamine-hydrolyzing) (EC 6.3.5.1). Genes: nadE (CWE22_10920, A0A7Z7ESU4)
  deamido-NAD(+) + L-glutamine + ATP + H2O = L-glutamate + AMP + diphosphate + NAD(+) + H(+) [RHEA:24384]

Pathway: NAD(+) biosynthesis (cofactor biosynthesis) in Pseudidiomarina aestuarii.
